One subsystem of EMBL GEMs Mycoplasma gallisepticum str R low, a genome-scale metabolic model of Mycoplasma gallisepticum str R low: 8 reactions.
The model file names no subsystems; reactions are grouped by the subsystem or pathway that their identifiers have in BiGG, VMH, KEGG or MetaCyc, so a group may be only a fragment of its pathway.

reaction | equation | compartment | EC | gene rule | PMID
Formaldehyde transport via diffusion (extracellular to periplasm) | Formaldehyde [extracellular space] <-> Formaldehyde [periplasm] | several | - | - | -
Iron (III) transport via diffusion (extracellular to periplasm) | Fe3+ [extracellular space] <-> Fe3+ [periplasm] | several | - | - | -
Glycero-3-phosphoethanolamine transport via diffusion (extracellular to periplasm) | Sn-Glycero-3-phosphoethanolamine [extracellular space] <-> Sn-Glycero-3-phosphoethanolamine [periplasm] | several | - | - | -
H2O transport via diffusion (extracellular to periplasm) | H2O [extracellular space] <-> H2O [periplasm] | several | - | none (spontaneous) | -
L-histidine transport via diffusion (extracellular to periplasm) | L-Histidine [extracellular space] <-> L-Histidine [periplasm] | several | - | - | -
Ammonia transport via diffusion (extracellular to periplasm) | Ammonium [extracellular space] <-> Ammonium [periplasm] | several | - | none (spontaneous) | -
L-proline transport via diffusion (extracellular to periplasm) | L-Proline [extracellular space] <-> L-Proline [periplasm] | several | - | - | -
Putrescine transport via diffusion (extracellular to periplasm) | Putrescine [extracellular space] <-> Putrescine [periplasm] | several | - | - | -

Subsystem: Transport, Outer Membrane Porin